Glutamine biosynthesis in Thermodesulfovibrio yellowstonii DSM 11347

Genome GCF_000020985.1 (Other_Bacteria); 5 of 6 orthologous groups present.

- GlnA, Glutamine synthetase (COG0174; EC 6.3.1.2): THEYE_RS08325 (WP_012545065.1, 444 aa)
- GltB1, Glutamate synthase domain 1 (COG0067; EC 1.4.1.13): THEYE_RS08330 (WP_012545929.1, 369 aa)
- GltB2, Glutamate synthase domain 2 (COG0069; EC 1.4.1.13): THEYE_RS08335 (WP_012545407.1, 555 aa), THEYE_RS09145 (WP_012546886.1, 527 aa)
- GltB3, Glutamate synthase domain 3 (COG0070; EC 1.4.1.13): THEYE_RS08340 (WP_012546258.1, 805 aa)
- GltD, NADPH-dependent glutamate synthase small chain (COG0493; EC 1.4.1.13): THEYE_RS08340 (WP_012546258.1, 805 aa)
Not found in this genome: GdhA (COG0334)
